One subsystem of EMBL GEMs Glutamicibacter mysorens NBRC 103060, a genome-scale metabolic model of Glutamicibacter mysorens NBRC 103060: 7 reactions and 1 gene.
The model file names no subsystems; reactions are grouped by the subsystem or pathway that their identifiers have in BiGG, VMH, KEGG or MetaCyc, so a group may be only a fragment of its pathway.

- O2 + Ethanesulfonate + Flavin mononucleotide reduced => Acetaldehyde + FMN + H+ + H2O + Sulfite in the cytosol. FMN dependent monooxygenase  ethanesulfonate, encoded by WP_066143642.1.
- Methanesulfonate + O2 + Flavin mononucleotide reduced => Formaldehyde + FMN + H+ + H2O + Sulfite in the cytosol. FmnRD dependent monooxygenase  methanesulfonate, encoded by WP_066143642.1.
- O2 + Butanesulfonate + Flavin mononucleotide reduced => Butanal + FMN + H+ + H2O + Sulfite in the cytosol. FMN dependent monooxygenase  butanesulfonate, encoded by WP_066143642.1.
- O2 + Flavin mononucleotide reduced + Hexanesulfonate => FMN + H+ + H2O + Sulfite + Hexanal in the cytosol. FMN dependent monooxygenase  hexanesulfonate, encoded by WP_066143642.1.
- O2 + Taurine + Flavin mononucleotide reduced => FMN + H+ + H2O + Sulfite + Aminoacetaldehyde in the cytosol. FMN dependent monooxygenase  taurine, encoded by WP_066143642.1.
- O2 + Flavin mononucleotide reduced + Sulfoacetate => FMN + Glyoxylate + H+ + H2O + Sulfite in the cytosol. FMN dependent monooxygenase  sulfoacetate, encoded by WP_066143642.1.
- O2 + Flavin mononucleotide reduced + Isethionate => FMN + Glycolaldehyde + H+ + H2O + Sulfite in the cytosol. FMN dependent monooxygenase  isethionate, encoded by WP_066143642.1.

Subsystem: Phosphate and sulfur